# Lipid metabolism > lipid degradation > phospholipase activities > phospholipase A2 activities > phospholipase A2 (pPLA2-III)

Organism: Brachypodium distachyon
Source: MapMan bin assignment (PLAZA 5.0)

Genes assigned to this bin (5):
LOC104582854, LOC100828133, LOC100831173, LOC100822909, LOC100842411

Identifier: 5.7.2.2.4
Parent bin: Lipid metabolism > lipid degradation > phospholipase activities > phospholipase A2 activities
